Organism: Tabrizicola piscis K13M18, genome GCF_003940805.1 (Alphaproteobacteria); 6 of 12 orthologous groups of one pathway present.

- RlmE, 23S rRNA U2552 (ribose-2'-O)-methylase RlmE/FtsJ (COG0293; EC 2.1.1.166): EI545_RS20200 (WP_125327150.1, 240 aa)
  uridine(2552) in 23S rRNA + S-adenosyl-L-methionine = 2'-O-methyluridine(2552) in 23S rRNA + S-adenosyl-L-homocysteine + H(+)
- RlmH, 23S rRNA pseudoU1915 N3-methylase RlmH (COG1576; EC 2.1.1.177): EI545_RS08995 (WP_125327332.1, 156 aa)
  pseudouridine(1915) in 23S rRNA + S-adenosyl-L-methionine = N(3)-methylpseudouridine(1915) in 23S rRNA + S-adenosyl-L-homocysteine + H(+)
- RlmJ, 23S rRNA A2030 N6-methylase RlmJ (COG2961; EC 2.1.1.266): EI545_RS17185 (WP_125326597.1, 265 aa)
  adenosine(2030) in 23S rRNA + S-adenosyl-L-methionine = N(6)-methyladenosine(2030) in 23S rRNA + S-adenosyl-L-homocysteine + H(+)
- RlmK, 23S rRNA G2069 N7-methylase RlmK or C1962 C5-methylase RlmI (COG1092; EC 2.1.1.264): EI545_RS00995 (WP_164517173.1, 405 aa)
  guanosine(2069) in 23S rRNA + S-adenosyl-L-methionine = N(2)-methylguanosine(2069) in 23S rRNA + S-adenosyl-L-homocysteine + H(+)
- RlmN, 23S rRNA A2503 and tRNA A37 adenine C2-methylase RlmN (COG0820; EC 2.1.1.192): EI545_RS13620 (WP_125325977.1, 390 aa)
  (1) adenosine(2503) in 23S rRNA + 2 reduced [2Fe-2S]-[ferredoxin] + 2 S-adenosyl-L-methionine = 2-methyladenosine(2503) in 23S rRNA + 5'-deoxyadenosine + L-methionine + 2 oxidized [2Fe-2S]-[ferredoxin] + S-adenosyl-L-homocysteine. (2) adenosine(37) in tRNA + 2 reduced [2Fe-2S]-[ferredoxin] + 2 S-adenosyl-L-methionine = 2-methyladenosine(37) in tRNA + 5'-deoxyadenosine + L-methionine + 2 oxidized [2Fe-2S]-[ferredoxin] + S-adenosyl-L-homocysteine
- RluA, 23S rRNA- or tRNA-specific pseudouridine synthase RluA (COG0564; EC 5.4.99.28;EC 5.4.99.29): EI545_RS03975 (WP_125324269.1, 361 aa), EI545_RS07910 (WP_125324969.1, 347 aa), EI545_RS09895 (WP_245990353.1, 221 aa)
  uridine(32) in tRNA = pseudouridine(32) in tRNA; uridine(746) in 23S rRNA = pseudouridine(746) in 23S rRNA
Not found in this genome: RlmF (COG3129), RlmL (COG0116), RlmM (COG2933), RlhA (COG0826), MrnC (COG1939), YhaM (COG3481)

Pathway or system: 23S rRNA modification.
